Cysteine Metabolism in Microvirga vignae BR3299
Subsystem of EMBL GEMs Microvirga vignae BR3299, a genome-scale metabolic model of Microvirga vignae BR3299. It holds 12 reactions and 26 genes.
The model file names no subsystems; reactions are grouped by the subsystem or pathway that their identifiers have in BiGG, VMH, KEGG or MetaCyc, so a group may be only a fragment of its pathway.

- Cys-Gly + H2O → L-Cysteine + Glycine in the cytosol. Alanyl aminopeptidase (cys-gly) (EC 3.4.13.18), encoded by WP_047187680.1 or WP_047189518.1 or WP_047192084.1.
- O-Acetyl-L-serine + Reduced thioredoxin + Thiosulfate ⇌ Acetate + L-Cysteine + H+ + Sulfite + Oxidized thioredoxin in the cytosol. Cysteine synthase  Thiosulfate (EC 2.5.1.47, 2.5.1.49, 4.2.99.8), encoded by WP_047188113.1.
- L-Cysteine + H2O → Hydrogen sulfide + Ammonium + Pyruvate in the cytosol. Cysteine Desulfhydrase (EC 4.4.1.8), encoded by WP_047191958.1 or WP_047192049.1.
- O-Acetyl-L-serine + Hydrogen sulfide → Acetate + L-Cysteine + H+ in the cytosol. Cysteine synthase (EC 2.5.1.65), encoded by WP_047186954.1 or WP_047188113.1 or WP_047189856.1 or WP_047190223.1 or WP_047191514.1.
- O-Acetyl-L-serine + Hydrogen sulfide → Acetate + L-Cysteine in the cytosol. Cysteine synthase (EC 2.5.1.47, 2.5.1.65), encoded by WP_047188113.1.
- ATP + GTP + H2O + Sulfate → Adenosine 5'-phosphosulfate + GDP + Phosphate + Diphosphate in the cytosol. Sulfate adenyltransferase (EC 2.7.7.4), encoded by WP_047188117.1 or (WP_047187523.1 and WP_047192188.1) or (WP_047187773.1 and WP_047192188.1) or (WP_047188601.1 and WP_047192175.1).
- Adenosine 5'-phosphosulfate + ATP → ADP + H+ + 3'-Phosphoadenylyl sulfate in the cytosol. Adenylyl-sulfate kinase (EC 2.7.1.25), encoded by WP_084731714.1.
- 3'-Phosphoadenylyl sulfate + Reduced thioredoxin → 2 H+ + Adenosine 3',5'-bisphosphate + Sulfite + Oxidized thioredoxin in the cytosol. Phosphoadenylyl-sulfate reductase (thioredoxin) (EC 1.8.4.8), encoded by WP_047188131.1.
- H2O + Adenosine 3',5'-bisphosphate → AMP + Phosphate in the cytosol. 3',5'-bisphosphate nucleotidase (EC 3.1.3.7), encoded by WP_047188599.1 or WP_047190695.1 or WP_047191594.1.
- Glutaredoxin (reduced) + 3'-Phosphoadenylyl sulfate → Glutaredoxin (oxidized) + 2 H+ + Adenosine 3',5'-bisphosphate + Sulfite in the cytosol. Phosphoadenylyl-sulfate reductase (glutaredoxin) (EC 1.8.4.8), encoded by WP_047187829.1 or WP_047191266.1.
- Acetyl-CoA + L-Serine ⇌ O-Acetyl-L-serine + CoA in the cytosol. Serine O-acetyltransferase (EC 2.3.1.30), encoded by WP_047188391.1 or WP_047189019.1.
- O-Acetyl-L-serine + Thiosulfate → Acetate + S-Sulfo-L-cysteine in the cytosol. O-acetyl-L-serine sulfhydrylase (EC 2.5.1.47), encoded by WP_047188113.1 or WP_047191091.1.

Genes: WP_084731714.1, WP_047188113.1, WP_047187680.1, WP_047189518.1, WP_047192084.1, WP_047188599.1, WP_047190695.1, WP_047191594.1, WP_047191958.1, WP_047192049.1, WP_047186954.1, WP_047189856.1, WP_047190223.1, WP_047191514.1, WP_047188131.1, WP_047187829.1, WP_047191266.1, WP_047188117.1, WP_047187523.1, WP_047192188.1, WP_047187773.1, WP_047188601.1, WP_047192175.1, WP_047188391.1, WP_047189019.1, WP_047191091.1